A KEGG organism pathway
Organism: Clostridium chauvoei (Prokaryotes > Bacteria > Clostridia > Clostridium)
Genes are placed on KEGG's reference pathway by orthology. The organism may not use every step.

## Interactions and regulation (reference wiring, genes placed by orthology)
BTM20_09105 [penP] inhibits beta-Lactam antibiotics.
beta-Lactam antibiotics inhibits BTM20_09055 [mrcA] and BTM20_11735 [mrdA]/BTM20_06205 [mrdA].
beta-Lactam antibiotics indirectly activates BTM20_08560 [oppA] group (BTM20_08560 [oppA], BTM20_12520 [oppA], BTM20_08580 [oppB], BTM20_08575 [oppC], BTM20_08570 [oppD], BTM20_08565 [oppF]).

## Genes
BTM20_08560: peptide ABC transporter substrate-binding protein [K15580]
BTM20_12520: hypothetical protein [K15580]
BTM20_08580: peptide ABC transporter permease [K15581]
BTM20_08575: diguanylate cyclase [K15582]
BTM20_08570: peptide ABC transporter ATP-binding protein [K15583]
BTM20_08565: peptide ABC transporter ATP-binding protein [K10823]
BTM20_09105: serine hydrolase [K17836; EC 3.5.2.6]
BTM20_09055: peptidase [K05366; EC 2.4.99.28, 3.4.16.4]
BTM20_11735: penicillin-binding protein [K05515; EC 3.4.16.4]
BTM20_06205: penicillin-binding protein [K05515; EC 3.4.16.4]

This pathway is beta-Lactam resistance - Clostridium chauvoei.
KEGG pathway cchv01501
Class: Human Diseases > Drug resistance: antimicrobial
